S-adenosylmethioninamine biosynthesis in Chryseomicrobium excrementi

Class: Amine and polyamine biosynthesis. Proteins placed by automatic annotation (unreviewed entries).

Sub-pathway: S-adenosylmethioninamine from S-adenosyl-L-methionine
Step 1 of 1: adenosylmethionine decarboxylase (EC 4.1.1.50). Genes: speD (CQS04_05690, A0A2M9EZM2), speH (CQS04_00560, A0A2M9F1S2)
  S-adenosyl-L-methionine + H(+) = S-adenosyl 3-(methylsulfanyl)propylamine + CO2 [RHEA:15981]
